Aromatic Compounds Degradation, B Ketoadipate pathway in Paraburkholderia caryophylli Ballard 720
Subsystem of EMBL GEMs Paraburkholderia caryophylli Ballard 720, a genome-scale metabolic model of Paraburkholderia caryophylli Ballard 720. It holds 23 reactions and 25 genes.
The model file names no subsystems; reactions are grouped by the subsystem or pathway that their identifiers have in BiGG, VMH, KEGG or MetaCyc, so a group may be only a fragment of its pathway.

1. 4-Coumarate:Coa Ligase (AMP-Forming) (4CMCOAS), EC 6.2.1.12
   ATP + Coenzyme A + Trans 4 Hydroxycinnamate => AMP + Diphosphate + P coumaroyl CoA C30H38N7O18P3S1  (cytosol)
   Genes: U0034_RS24200

2. Enoyl CoA hydratasealdolase (COCOAHA)
   H2O + P coumaroyl CoA C30H38N7O18P3S1 => Acetyl-CoA + 4-Hydroxybenzaldehyde  (cytosol)
   Genes: U0034_RS24625

3. 4 hydroxybenzoate NADPHoxygen oxidoreductase  3 hydroxylating (4HBHYOX), EC 1.14.13.33
   4-Hydroxybenzoate + H+ + Nicotinamide adenine dinucleotide phosphate - reduced + O2 => H2O + Nicotinamide adenine dinucleotide phosphate + 3,4-Dihydroxybenzoate  (cytosol)
   Genes: pobA

4. Protocatechuate 3 4 dioxygenase (PCADYOX), EC 1.13.11.3
   O2 + 3,4-Dihydroxybenzoate => 2 H+ + Cis,cis-Butadiene-1,2,4-tricarboxylate  (cytosol)
   Genes: pcaH and pcaG

5. MUCCY kt (MUCCY_kt), EC 5.5.1.2
   H+ + Cis,cis-Butadiene-1,2,4-tricarboxylate => 4-Carboxymuconolactone  (cytosol)
   Genes: U0034_RS04245

6. 4CMLCL kt (4CMLCL_kt), EC 4.1.1.44
   H+ + 4-Carboxymuconolactone => CO2 + 5-Oxo-4,5-dihydrofuran-2-acetate  (cytosol)
   Genes: pcaC

7. Mucolactone isomerase (MUCLI), EC 5.3.3.4
   Mucolactone <=> 5-Oxo-4,5-dihydrofuran-2-acetate  (cytosol)
   Genes: catC

8. 3-oxoadipate enol-lactone hydrolase (OXOAEL), EC 3.1.1.24
   H2O + 5-Oxo-4,5-dihydrofuran-2-acetate => H+ + 3-Oxoadipate  (cytosol)
   Genes: pcaD

9. 3-oxoadipate CoA-transferase (3OADPCOAT), EC 2.8.3.6
   Succinyl-CoA + 3-Oxoadipate => 3-Oxoadipyl-CoA + Succinate  (cytosol)
   Genes: U0034_RS22770 and U0034_RS22765

10. Benzoate 1,2-dioxygenase (BZ12DOX), EC 1.14.12.10
   H+ + Nicotinamide adenine dinucleotide - reduced + O2 + Benzoate => Nicotinamide adenine dinucleotide + Cis-1,2-Dihydroxycyclohexa-3,5-diene-1-carboxylate  (cytosol)
   Genes: (benC and benB) or (antA and antB and benC) or (benC and benB and benA)

11. 1,2-dihydrodihydroxybenzoate dehydrogenase (BZDIOLDH), EC 1.3.1.25
   Nicotinamide adenine dinucleotide + Cis-1,2-Dihydroxycyclohexa-3,5-diene-1-carboxylate => CO2 + Nicotinamide adenine dinucleotide - reduced + Catechol  (cytosol)
   Genes: U0034_RS22870

12. Catechol 1,2-dioxygenase; (CATDOX), EC 1.13.11.1
   O2 + Catechol => 2 H+ + Cis,cis-Muconate  (cytosol)
   Genes: catA

13. Muconate cycloisomerase (MUCCYCI), EC 5.5.1.1
   H+ + Cis,cis-Muconate <=> Mucolactone  (cytosol)
   Genes: U0034_RS22900 or U0034_RS19600

14. Feruloyl coenzyme A synthetase  AMP forming (CAFFCOA), EC 6.2.1.12
   ATP + Coenzyme A + 3,4-Dihydroxy-trans-cinnamate => AMP + Diphosphate + Caffeoyl-CoA  (cytosol)
   Genes: U0034_RS24200

15. Enoyl CoA hydratasealdolase (CACOAHA)
   H2O + Caffeoyl-CoA => Acetyl-CoA + 3,4-dihydroxybenzaldehyde  (cytosol)
   Genes: U0034_RS24625

16. VNDH 3 (VNDH_3)
   H2O + Nicotinamide adenine dinucleotide + 3,4-dihydroxybenzaldehyde => 2 H+ + Nicotinamide adenine dinucleotide - reduced + 3,4-Dihydroxybenzoate  (cytosol)
   Genes: U0034_RS24205

17. Coniferyl alcohol dehydrogenase (COALCDH)
   Nicotinamide adenine dinucleotide + Coniferol => H+ + Nicotinamide adenine dinucleotide - reduced + Coniferyl aldehyde  (cytosol)

18. Coniferyl aldehyde dehydrogenase (COALDDH), EC 1.2.1.68
   H2O + Nicotinamide adenine dinucleotide + Coniferyl aldehyde => 2 H+ + Nicotinamide adenine dinucleotide - reduced + Ferulate  (cytosol)
   Genes: U0034_RS10935

19. Feruloyl coenzyme A synthetase  AMP forming (FERULCOAS), EC 6.2.1.34
   ATP + Coenzyme A + Ferulate => AMP + Diphosphate + Feruloyl-CoA  (cytosol)
   Genes: U0034_RS24200

20. Enoyl coa hydratasealdolase (FCOAHA), EC 4.1.2.41
   H2O + Feruloyl-CoA => Acetyl-CoA + Vanillin  (cytosol)
   Genes: U0034_RS24625

21. VanillinNAD oxidoreductase (VNDH), EC 1.2.1.67
   H2O + Nicotinamide adenine dinucleotide + Vanillin => 2 H+ + Nicotinamide adenine dinucleotide - reduced + Vanillate  (cytosol)
   Genes: U0034_RS24205

22. Vanillateoxygen oxidoreductase  demethylating (VNTDM), EC 1.14.13.82
   H+ + Nicotinamide adenine dinucleotide - reduced + O2 + Vanillate => Formaldehyde + H2O + Nicotinamide adenine dinucleotide + 3,4-Dihydroxybenzoate  (cytosol)
   Genes: U0034_RS04810 and U0034_RS04805

23. Dehydroshikimate dehydratase (DHSKDH), EC 4.2.1.118
   3-Dehydroshikimate => H2O + 3,4-Dihydroxybenzoate  (cytosol)
   Genes: U0034_RS22085